Organism: Xenorhabdus cabanillasii. Proteins placed by automatic annotation (unreviewed entries).

Sub-pathway: D-fructose 6-phosphate from N-acetylneuraminate
Step 5 of 5: glucosamine-6-phosphate deaminase (EC 3.5.99.6). Genes: nagB (BDD26_3895, A0A3D9UI07)
  alpha-D-glucosamine 6-phosphate + H2O = beta-D-fructose 6-phosphate + NH4(+) [RHEA:12172]

Pathway: N-acetylneuraminate degradation (amino-sugar metabolism) in Xenorhabdus cabanillasii.
